Folate Metabolism in Clostridium autoethanogenum DSM 10061
Subsystem of EMBL GEMs Clostridium autoethanogenum DSM 10061, a genome-scale metabolic model of Clostridium autoethanogenum DSM 10061. It holds 13 reactions and 14 genes.
The model file names no subsystems; reactions are grouped by the subsystem or pathway that their identifiers have in BiGG, VMH, KEGG or MetaCyc, so a group may be only a fragment of its pathway.

1. Folate reductase, EC 1.5.1.3
   NADPH + Folate → 7,8-Dihydrofolate + NADP+  (cytosol)
   Genes: WP_013239097.1

2. Formimidoyltransferase cyclodeaminase reversible, EC 4.3.1.4
   2 H+ + 5forthf c → 5,10-Methenyltetrahydrofolate + Ammonium  (cytosol)
   Genes: WP_013240478.1

3. Methenyltetrahydrofolate cyclohydrolase, EC 3.5.4.9
   H2O + 5,10-Methenyltetrahydrofolate ⇌ 10-Formyltetrahydrofolate + H+  (cytosol)
   Genes: WP_013240368.1 or WP_023162344.1

4. Methylenetetrahydrofolate dehydrogenase (NADP), EC 1.5.1.5
   5,10-Methylenetetrahydrofolate + NADP+ ⇌ 5,10-Methenyltetrahydrofolate + NADPH  (cytosol)
   Genes: WP_023162344.1

5. Tetrahydrofolate aminomethyltransferase, EC 2.1.2.10
   H2O + 5,10-Methenyltetrahydrofolate → 5-Formyltetrahydrofolate + H+  (cytosol)

6. 5 formethyltetrahydrofolate cyclo ligase, EC 6.3.3.2
   5-Formyltetrahydrofolate + ATP → ADP + 5,10-Methenyltetrahydrofolate + Phosphate  (cytosol)
   Genes: WP_023161752.1

7. 5-Formyltetrahydrofolate, EC 2.1.2.5
   5-Formyltetrahydrofolate + L-Glutamate + H+ → 5,6,7,8-Tetrahydrofolate + N-Formyl-L-glutamate  (cytosol)
   Genes: WP_013238800.1

8. Formate-tetrahydrofolate ligase, EC 6.3.4.3
   ATP + Formate + 5,6,7,8-Tetrahydrofolate → 10-Formyltetrahydrofolate + ADP + Phosphate  (cytosol)
   Genes: WP_023162345.1

9. Formimidoyltransferase cyclodeaminase, EC 4.3.1.4
   L-Glutamate + 5forthf c ⇌ H+ + 5,6,7,8-Tetrahydrofolate + N-Formimidoyl-L-glutamate  (cytosol)
   Genes: WP_013238800.1

10. Glycine Cleavage System, EC 2.1.2.10
   Glycine + NAD+ + 5,6,7,8-Tetrahydrofolate → CO2 + 5,10-Methylenetetrahydrofolate + NADH + Ammonium  (cytosol)
   Genes: (WP_013239063.1 and WP_013239064.1 and WP_013239065.1 and WP_013239066.1 and WP_029170175.1) or (WP_013239063.1 and WP_013239064.1 and WP_013239066.1 and WP_023162338.1 and WP_029170175.1)

11. Glycolaldehyde dehydrogenase, EC 1.2.1.21
   Glycolaldehyde + H2O + NAD+ → Glycolate + 2 H+ + NADH  (cytosol)

12. 2-amino-4-hydroxy-6-hydroxymethyldihydropteridine diphosphokinase
   ATP + 2 Amino 4 hydroxy 6 hydroxymethyl 7 8 dihydropteridine → AMP + H+ + 2 Amino 4 hydroxy 6 hydroxymethyl 7 8 dihydropteridine diphosphate  (cytosol)
   Genes: WP_023162818.1

13. Dihydropteroate synthase, EC 2.5.1.15
   4-Aminobenzoate + 2 Amino 4 hydroxy 6 hydroxymethyl 7 8 dihydropteridine diphosphate → Dihydropteroate + Diphosphate  (cytosol)